L-isoleucine biosynthesis in Staphylococcus argenteus

Class: Amino-acid biosynthesis. Proteins placed by automatic annotation (unreviewed entries).

Sub-pathway: 2-oxobutanoate from L-threonine
Step 1 of 1: threonine ammonia-lyase (EC 4.3.1.19). Genes: ilvA (BN1326_100187, A0A7U7JQS6)
  L-threonine = 2-oxobutanoate + NH4(+) [RHEA:22108]

Sub-pathway: L-isoleucine from 2-oxobutanoate
Step 1 of 4: acetolactate synthase (EC 2.2.1.6). Genes: ilvB (BN1326_100180, A0A7U7JQP2)
  2 pyruvate + H(+) = (2S)-2-acetolactate + CO2 [RHEA:25249]
Step 2 of 4: ketol-acid reductoisomerase (NADP(+)) (EC 1.1.1.86); ketol-acid reductoisomerase [NAD(P)(+)] (EC 1.1.1.383). Genes: ilvC (BN1326_100182, A0A7U7JQF1)
  (2R)-2,3-dihydroxy-3-methylbutanoate + NADP(+) = (2S)-2-acetolactate + NADPH + H(+) [RHEA:22068]
  (2R,3R)-2,3-dihydroxy-3-methylpentanoate + NADP(+) = (S)-2-ethyl-2-hydroxy-3-oxobutanoate + NADPH + H(+) [RHEA:13493]
Step 3 of 4: dihydroxy-acid dehydratase (EC 4.2.1.9). Genes: ilvD (BN1326_100179, A0A7U7PWZ6)
  (2R)-2,3-dihydroxy-3-methylbutanoate = 3-methyl-2-oxobutanoate + H2O [RHEA:24809]
  (2R,3R)-2,3-dihydroxy-3-methylpentanoate = (S)-3-methyl-2-oxopentanoate + H2O [RHEA:27694]
Step 4 of 4: branched-chain-amino-acid transaminase (EC 2.6.1.42). Genes: ilvK (BN1326_50038, A0A7U7JSZ4)
  L-isoleucine + 2-oxoglutarate = (S)-3-methyl-2-oxopentanoate + L-glutamate [RHEA:24801]
  L-leucine + 2-oxoglutarate = 4-methyl-2-oxopentanoate + L-glutamate [RHEA:18321]
  L-valine + 2-oxoglutarate = 3-methyl-2-oxobutanoate + L-glutamate [RHEA:24813]
